Coenzyme F0 biosynthesis in Jatrophihabitans endophyticus

Class: Cofactor biosynthesis. Proteins placed by automatic annotation (unreviewed entries).

Member: 5-amino-6-(D-ribitylamino)uracil--L-tyrosine 4-hydroxyphenyl transferase (EC 2.5.1.147); 7,8-didemethyl-8-hydroxy-5-deazariboflavin synthase (EC 4.3.1.32). Genes: SAMN05443575_0115 (A0A1M5C5N0)
  5-amino-6-(D-ribitylamino)uracil + L-tyrosine + S-adenosyl-L-methionine = 5-amino-5-(4-hydroxybenzyl)-6-(D-ribitylimino)-5,6-dihydrouracil + 2-iminoacetate + 5'-deoxyadenosine + L-methionine + H(+) [RHEA:55200]
  5-amino-5-(4-hydroxybenzyl)-6-(D-ribitylimino)-5,6-dihydrouracil + S-adenosyl-L-methionine = 7,8-didemethyl-8-hydroxy-5-deazariboflavin + 5'-deoxyadenosine + L-methionine + NH4(+) + H(+) [RHEA:55204]
